Pathway: One carbon pool by folate - Pseudothermotoga thermarum
KEGG pathway tta00670
Organism: Pseudothermotoga thermarum (Prokaryotes > Bacteria > Thermotogota > Pseudothermotoga)
Derived from the reference map by orthology, which does not show that the pathway is active here.
Only part of this genome's gene assignments is listed here.
Class: Metabolism > Metabolism of cofactors and vitamins

## C1-unit interconversion, prokaryotes (module M00140, partly present)
1. Tetrahydrofolate <=> 5,10-Methylenetetrahydrofolate. 5,10-Methylenetetrahydrofolate + Glycine + H2O <=> Tetrahydrofolate + L-Serine (R00945, EC 2.1.2.1). Catalysed by glycine hydroxymethyltransferase: Theth_0604.
2. 5,10-Methylenetetrahydrofolate <=> 5,10-Methenyltetrahydrofolate. Reaction R01220.
3. 5,10-Methenyltetrahydrofolate <=> 10-Formyltetrahydrofolate. Reaction R01655.
4. 10-Formyltetrahydrofolate <=> Tetrahydrofolate. Tetrahydrofolate + Formate + ATP <=> ADP + Orthophosphate + 10-Formyltetrahydrofolate (R00943, EC 6.3.4.3). Catalysed by formate--tetrahydrofolate ligase: Theth_1574.

## Further reactions
S-Adenosyl-L-homocysteine => L-Homocysteine. S-Adenosyl-L-homocysteine + H2O <=> Adenosine + L-Homocysteine (R00192, EC 3.13.2.1). Catalysed by adenosylhomocysteinase: Theth_0515.
10-Formyltetrahydrofolate <=> Tetrahydrofolate. 10-Formyltetrahydrofolate + 1-(5'-Phosphoribosyl)-5-amino-4-imidazolecarboxamide <=> Tetrahydrofolate + 1-(5'-Phosphoribosyl)-5-formamido-4-imidazolecarboxamide (R04560, EC 2.1.2.3). Catalysed by phosphoribosylaminoimidazolecarboxamide formyltransferase / IMP cyclohydrolase: IMP (Theth_0462), Theth_0678.

## Other genes on the map
Theth_1886: glycine dehydrogenase (decarboxylating) beta subunit [K00283; EC 1.4.4.2]
Theth_0422: dihydrolipoamide dehydrogenase [K00382; EC 1.8.1.4]
